Organism: Helianthus annuus
Source: MapMan bin assignment (PLAZA 5.0)

Genes assigned to this bin (13):
HanXRQChr03g0083381, HanXRQChr04g0109561, HanXRQChr04g0120561, HanXRQChr04g0125611, HanXRQChr06g0170711, HanXRQChr06g0177311, HanXRQChr07g0190821, HanXRQChr08g0215001, HanXRQChr08g0229581, HanXRQChr12g0365101, HanXRQChr13g0415391, HanXRQChr15g0475611, HanXRQChr16g0528591

MapMan bin: Multi-process regulation > phosphatidylinositol and inositol phosphate system > biosynthesis > phosphatidylinositol kinase activities > phosphatidylinositol 4-kinase activities > phosphatidylinositol 4-kinase (PI4K-gamma)
Identifier: 27.5.1.4.2.3
Parent bin: Multi-process regulation > phosphatidylinositol and inositol phosphate system > biosynthesis > phosphatidylinositol kinase activities > phosphatidylinositol 4-kinase activities
